# Chlorocyclohexane and chlorobenzene degradation - Defluviicoccus sp. SSA4
KEGG pathway dex00361
Organism: Defluviicoccus sp. SSA4 (Prokaryotes > Bacteria > Alphaproteobacteria > Defluviicoccus)
Projected from a reference pathway through KEGG orthologs, so not all of it need apply to this organism.
Class: Metabolism > Xenobiotics biodegradation and metabolism

Reactions:
  2,5-Dichloro-carboxymethylenebut-2-en-4-olide => 2,5-Dichloro-4-oxohex-2-enedioate. 2,5-Dichloro-carboxymethylenebut-2-en-4-olide + H2O <=> 2,5-Dichloro-4-oxohex-2-enedioate (R06835, EC 3.1.1.45). Catalysed by carboxymethylenebutenolidase: HWD60_13180.
  Chloroacetic acid => Glycolate. Chloroacetic acid + H2O <=> Glycolate + Hydrochloric acid (R05287, EC 3.8.1.2). Catalysed by 2-haloacid dehalogenase: HWD60_10655.
  cis-2-Chloro-4-carboxymethylenebut-2-en-1,4-olide => 2-Chloromaleylacetate. cis-2-Chloro-4-carboxymethylenebut-2-en-1,4-olide + H2O <=> 2-Chloromaleylacetate (R05511, EC 3.1.1.45). Catalysed by carboxymethylenebutenolidase: HWD60_13180.
  trans-4-Carboxymethylenebut-2-en-4-olide => 2-Maleylacetate. trans-4-Carboxymethylenebut-2-en-4-olide + H2O <=> 2-Maleylacetate (R06838, EC 3.1.1.45). Catalysed by carboxymethylenebutenolidase: HWD60_13180.
  cis-4-Carboxymethylenebut-2-en-4-olide => 2-Maleylacetate. cis-4-Carboxymethylenebut-2-en-4-olide + H2O <=> 2-Maleylacetate (R03893, EC 3.1.1.45). Catalysed by carboxymethylenebutenolidase: HWD60_13180.
  Protoanemonin => cis-Acetylacrylate. Protoanemonin + H2O <=> cis-Acetylacrylate (R05510, EC 3.1.1.45). Catalysed by carboxymethylenebutenolidase: HWD60_13180.
  2,3,5-Trichlorodienelactone => 2,3,5-Trichloromaleylacetate. 2,3,5-Trichlorodienelactone + H2O <=> 2,3,5-Trichloromaleylacetate (R09136, EC 3.1.1.45). Catalysed by carboxymethylenebutenolidase: HWD60_13180.
